L-valine biosynthesis in Qipengyuania aquimaris

Class: Amino-acid biosynthesis. Proteins placed by automatic annotation (unreviewed entries).

Sub-pathway: L-valine from pyruvate
Step 1 of 4: acetolactate synthase (EC 2.2.1.6). Genes: ilvN (GRI34_03245, A0A6I4TKA0), ilvB (GRI34_03255, A0A6I4TLJ9)
  2 pyruvate + H(+) = (2S)-2-acetolactate + CO2 [RHEA:25249]
Step 2 of 4: ketol-acid reductoisomerase (NADP(+)) (EC 1.1.1.86); ketol-acid reductoisomerase [NAD(P)(+)] (EC 1.1.1.383). Genes: ilvC (GRI34_03240, A0A6I4TJQ0)
  (2R)-2,3-dihydroxy-3-methylbutanoate + NADP(+) = (2S)-2-acetolactate + NADPH + H(+) [RHEA:22068]
  (2R,3R)-2,3-dihydroxy-3-methylpentanoate + NADP(+) = (S)-2-ethyl-2-hydroxy-3-oxobutanoate + NADPH + H(+) [RHEA:13493]
Step 3 of 4: dihydroxy-acid dehydratase (EC 4.2.1.9). Genes: ilvD (GRI34_04045, A0A6I4TK64)
  (2R,3R)-2,3-dihydroxy-3-methylpentanoate = (S)-3-methyl-2-oxopentanoate + H2O [RHEA:27694]
  (2R)-2,3-dihydroxy-3-methylbutanoate = 3-methyl-2-oxobutanoate + H2O [RHEA:24809]
Step 4 of 4: branched-chain-amino-acid transaminase (EC 2.6.1.42). Genes: GRI34_06180 (A0A6I4TLF0)
  L-valine + 2-oxoglutarate = 3-methyl-2-oxobutanoate + L-glutamate [RHEA:24813]
  L-isoleucine + 2-oxoglutarate = (S)-3-methyl-2-oxopentanoate + L-glutamate [RHEA:24801]
  L-leucine + 2-oxoglutarate = 4-methyl-2-oxopentanoate + L-glutamate [RHEA:18321]
